Pathway: Two-component system - Flavobacterium humidisoli
KEGG pathway fhu02020
Organism: Flavobacterium humidisoli (Prokaryotes > Bacteria > Bacteroidota > Flavobacterium)
The steps and any description are KEGG's general ones. This genome's genes are matched to them by orthology.
Class: Environmental Information Processing > Signal transduction

Two-component signal transduction systems enable bacteria to sense, respond, and adapt to changes in their environment or in their intracellular state. Each two-component system consists of a sensor protein-histidine kinase (HK) and a response regulator (RR). In the prototypical two-component pathway, the sensor HK phosphorylates its own conserved His residue in response to a signal(s) in the environment. Subsequently, the phosphoryl group of HK is transferred onto a specific Asp residue on the RR. The activated RR can then effect changes in cellular physiology, often by regulating gene expression. Two-component pathways thus often enable cells to sense and respond to stimuli by inducing changes in transcription.

Interactions and regulation (reference wiring, genes placed by orthology):
Key: -> activation, -| inhibition, => induced expression, =| repressed expression, --- binding, -+- dissociation, ..> indirect effect, -/- lost interaction, ... state change.
Orthophosphate is linked to M0M44_03045 [phoR]/M0M44_15030 [phoR]/M0M44_23280 [phoR] (relation type not given)
M0M44_03045 [phoR]/M0M44_15030 [phoR]/M0M44_23280 [phoR] -> M0M44_03050 [phoB1] (phosphorylation)
M0M44_03050 [phoB1] => M0M44_10690 [ALP]
Potassium cation -> M0M44_10270 [kdpD]

Genes:
M0M44_03045: ATP-binding protein [K07636; EC 2.7.13.3]
M0M44_15030: HAMP domain-containing histidine kinase [K07636; EC 2.7.13.3]
M0M44_23280: HAMP domain-containing histidine kinase [K07636; EC 2.7.13.3]
M0M44_03050: response regulator transcription factor [K07658]
M0M44_10690: alkaline phosphatase [K01077; EC 3.1.3.1]
M0M44_10270: sensor protein KdpD [K07646; EC 2.7.13.3]
kdpA (M0M44_10290): potassium-transporting ATPase subunit KdpA [K01546]
kdpB (M0M44_10285): potassium-transporting ATPase subunit KdpB [K01547; EC 7.2.2.6]
M0M44_10280: K(+)-transporting ATPase subunit C [K01548]
M0M44_22975: COX15/CtaA family protein [K02259; EC 1.17.99.9]
dnaA (M0M44_00005): chromosomal replication initiator protein DnaA [K02313]
mprF (M0M44_18905): bifunctional lysylphosphatidylglycerol flippase/synthetase MprF [K14205; EC 2.3.2.3]
M0M44_21325: M15 family metallopeptidase [K08641; EC 3.4.13.22]
M0M44_06600: lantibiotic dehydratase family protein [K20483; EC 3.13.2.4]
M0M44_21485: response regulator transcription factor [K07684]
M0M44_21680: ATP-binding protein [K07675; EC 2.7.13.3]
M0M44_22675: response regulator [K07687]
M0M44_13150: glutamine synthetase beta-grasp domain-containing protein [K01915; EC 6.3.1.2]
M0M44_13155: glutamine synthetase III [K01915; EC 6.3.1.2]
M0M44_03395: sigma-54 dependent transcriptional regulator [K07713]
M0M44_15635: acetyl-CoA C-acetyltransferase [K00626; EC 2.3.1.9]
M0M44_21400: acetyl-CoA C-acyltransferase [K00626; EC 2.3.1.9]
M0M44_20930: cation:dicarboxylase symporter family transporter [K11103]
rpoN (M0M44_03260): RNA polymerase factor sigma-54 [K03092]
M0M44_15525: protein-glutamate O-methyltransferase CheR [K00575; EC 2.1.1.80]
M0M44_15530: chemotaxis protein CheB [K03412; EC 3.1.1.61, 3.5.1.44]
M0M44_15970: ATP-binding protein [K11354; EC 2.7.13.3]
glsA (M0M44_07405): glutaminase A [K01425; EC 3.5.1.2]
M0M44_04965: c-type cytochrome [K08738]
ccoN (M0M44_14210): cytochrome-c oxidase, cbb3-type subunit I [K15862; EC 7.1.1.9]
M0M44_14215: cbb3-type cytochrome c oxidase subunit 3 [K00407]
M0M44_14220: c-type cytochrome [K00406]
M0M44_22845: cytochrome ubiquinol oxidase subunit I [K00425; EC 7.1.1.7]
cydB (M0M44_22840): cytochrome d ubiquinol oxidase subunit II [K00426; EC 7.1.1.7]
M0M44_06510: TolC family protein [K12340]
M0M44_06990: TolC family protein [K12340]
M0M44_08620: TolC family protein [K12340]
M0M44_16365: TolC family protein [K12340]
M0M44_16905: TolC family protein [K12340]
M0M44_18925: TolC family protein [K12340]
M0M44_20115: TolC family protein [K12340]
M0M44_22950: TolC family protein [K12340]
M0M44_00010: low molecular weight phosphotyrosine protein phosphatase [K25307; EC 3.1.3.48]
M0M44_01780: polysaccharide biosynthesis tyrosine autokinase [K16692; EC 2.7.10.3]
wecB (M0M44_05355): UDP-N-acetylglucosamine 2-epimerase (non-hydrolyzing) [K01791; EC 5.1.3.14]
M0M44_19440: pectinesterase family protein [K01051; EC 3.1.1.11]
M0M44_04115: cellulase family glycosylhydrolase [K01179; EC 3.2.1.4]
M0M44_23185: glycoside hydrolase family 5 protein [K01179; EC 3.2.1.4]
M0M44_00785: sigma-70 family RNA polymerase sigma factor [K23514]
M0M44_06295: RNA polymerase sigma-70 factor [K23514]
M0M44_10470: RNA polymerase sigma-70 factor [K23514]
M0M44_10670: sigma-70 family RNA polymerase sigma factor [K23514]
M0M44_15605: RNA polymerase sigma-70 factor [K23514]
M0M44_19710: RNA polymerase sigma-70 factor [K23514]
M0M44_22320: RNA polymerase sigma-70 factor [K23514]
M0M44_22615: RNA polymerase sigma-70 factor [K23514]
M0M44_22315: DUF4974 domain-containing protein [K07165]
